Chromatin organisation > histone chaperone activities > FACT histone chaperone complex > component SSRP
Fragaria vesca, MapMan bin assignment (PLAZA 5.0)

Identifier: 12.2.2.2
Parent bin: Chromatin organisation > histone chaperone activities > FACT histone chaperone complex

Genes assigned to this bin (1):
- FvH4_6g49210
